# RNA biosynthesis > transcriptional regulation > transcription factor (ARR-B)

Organism: Brassica oleracea
Source: MapMan bin assignment (PLAZA 5.0)

Genes assigned to this bin (18):
BolC1t00693H, BolC1t02634H, BolC1t04704H, BolC2t06264H, BolC2t07473H, BolC2t11070H, BolC3t17126H, BolC4t27054H, BolC5t32224H, BolC5t33699H, BolC6t38944H, BolC6t39194H, BolC7t45288H, BolC7t46347H, BolC8t47246H, BolC8t48320H, BolC8t51323H, BolC9t59677H

Identifier: 15.5.23
Parent bin: RNA biosynthesis > transcriptional regulation
